MapMan bin: Multi-process regulation > ROP-GTPase regulatory system > ROP GTPase effector activities > GTPase effector (BDR)
Species: Spirodela polyrhiza
Database: MapMan bin assignment (MapMan store resource 545)
Identifier: 27.5.5.3
Parent bin: Multi-process regulation > ROP-GTPase regulatory system > ROP GTPase effector activities

Genes assigned to this bin (4):
- spipo3g0095600
- spipo8g0017000
- spipo12g0014700
- spipo2g0094900
